Pathway: Sulfur relay system - Sphingomonas cannabina
KEGG pathway scab04122
Organism: Sphingomonas cannabina (Prokaryotes > Bacteria > Alphaproteobacteria > Sphingomonas)
Projected from a reference pathway through KEGG orthologs, so not all of it need apply to this organism.
Class: Genetic Information Processing > Folding, sorting and degradation

Ubiquitin and ubiquitin-like proteins (Ubls) are signalling messengers that control many cellular functions, such as cell proliferation, apoptosis, and DNA repair. It is suggested that Ub-protein modification evolved from prokaryotic sulfurtransfer systems. Molybdenum cofactor (Moco) and thiamin are sulfur-containing cofactors whose biosynthesis includes a key sulfur transfer step that uses unique sulfur carrier proteins, MoaD and ThiS. Ubiquitin, MoaD, and ThiS are all structurally related proteins whose C-termini are activated through adenylation by homologous E1-like enzymes. s2T biosynthesis may share similar chemistry with Moco and thiamin synthesis. In Saccharomyces cerevisiae, Urm1 and Uba4 function as part of a ubl protein conjugation system, though they have sequence homology to bacterial sulfur-transfer enzymes and the ability to function in sulfur transfer.

Interactions and regulation (reference wiring, genes placed by orthology):
* LZK98_10675 [iscS]/LZK98_10680 [iscS] activates sseA.
* LZK98_10675 [iscS]/LZK98_10680 [iscS] activates LZK98_06990 [tusA].
* moaD binds moeB.
* moaD activates LZK98_07865 [MOCS2B].
* LZK98_10675 [iscS]/LZK98_10680 [iscS] activates moeB.

Genes:
* LZK98_10675: aminotransferase class V-fold PLP-dependent enzyme [K04487; EC 2.8.1.7]
* LZK98_10680: cysteine desulfurase [K04487; EC 2.8.1.7]
* sseA (LZK98_20075): 3-mercaptopyruvate sulfurtransferase [K01011; EC 2.8.1.1, 2.8.1.2]
* LZK98_06990: sulfurtransferase TusA family protein [K04085; EC 2.8.1.-]
* mnmA (LZK98_03390): tRNA 2-thiouridine(34) synthase MnmA [K00566; EC 2.8.1.13]
* LZK98_07865: molybdenum cofactor biosynthesis protein MoaE [K03635; EC 2.8.1.12]
* moaA (LZK98_10450): GTP 3',8-cyclase MoaA [K03639; EC 4.1.99.22]
* moaD (LZK98_07860): molybdopterin converting factor subunit 1 [K03636]
* moeB (LZK98_15255): molybdopterin-synthase adenylyltransferase MoeB [K21029; EC 2.7.7.80]
* moaC (LZK98_08935): cyclic pyranopterin monophosphate synthase MoaC [K03637; EC 4.6.1.17]
* moaB (LZK98_10970): molybdenum cofactor biosynthesis protein B [K03638; EC 2.7.7.75]
